L-alanine degradation via transaminase pathway in Aspergillus carbonarius ITEM 5010

Class: Amino-acid degradation. Proteins placed by automatic annotation (unreviewed entries).

Other members. Genes: ASPCADRAFT_204738 (A0A1R3RX49)
